Organism: Delftia acidovorans SPH-1, genome GCF_000018665.1 (Betaproteobacteria); 19 of 24 orthologous groups of one pathway present.

- CysG, Uroporphyrinogen-III C-methyltransferase (COG0007; EC 2.1.1.107): DACI_RS11835 (WP_012204288.1, 270 aa)
- CobF, Precorrin-2 methylase (COG2243; EC 2.1.1.130): DACI_RS29540 (WP_012207640.1, 265 aa), DACI_RS29570 (WP_012207646.1, 256 aa)
- CobJ, Precorrin-3B methylase (COG1010; EC 2.1.1.131): DACI_RS29565 (WP_012207645.1, 277 aa)
- CobM, Precorrin-4 methylase (COG2875; EC 2.1.1.133;EC 2.1.1.271): DACI_RS29545 (WP_012207641.1, 292 aa)
- CobK, Precorrin-6x reductase (COG2099; EC 1.3.1.54): DACI_RS29560 (WP_043782972.1, 264 aa)
- CobL, Precorrin-6B methylase 1 (COG2241; EC 2.1.1.132): DACI_RS29555 (WP_012207643.1, 400 aa)
- CobL, Precorrin-6B methylase 2 (COG2242; EC 2.1.1.132): DACI_RS29555 (WP_012207643.1, 400 aa)
- CobH, Precorrin-8X methylmutase CbiC/CobH (COG2082; EC 5.4.99.61): DACI_RS29575 (WP_012207647.1, 209 aa)
- CobB, Cobyrinic acid a,c-diamide synthase (COG1797; EC 6.3.5.9;EC6.3.5.11): DACI_RS13990 (WP_043781464.1, 466 aa)
- CobN, Cobalamin biosynthesis protein CobN, Mg-chelatase (COG1429; EC 6.6.1.2): DACI_RS29045 (WP_012207543.1, 1273 aa)
- CobT2, Cobalamin biosynthesis cobaltochelatase CobT subunit (COG4547; EC 6.6.1.2): DACI_RS09965 (WP_012203920.1, 563 aa)
- BtuR, ATP:corrinoid adenosyltransferase (COG2109; EC 2.5.1.17): DACI_RS14050 (WP_012204650.1, 189 aa)
- PduO, Cob(II)alamin adenosyltransferase (COG2096; EC 2.5.1.17): DACI_RS00330 (WP_012202006.1, 190 aa)
- CobQ, Cobyric acid synthase (COG1492; EC 6.3.5.10): DACI_RS14070 (WP_012204654.1, 501 aa)
- CbiB, Cobalamin biosynthesis protein CobD/CbiB (COG1270; EC 6.3.1.10): DACI_RS14060 (WP_012204652.1, 364 aa), DACI_RS27010 (WP_034398910.1, 329 aa)
- CobU, Adenosyl cobinamide kinase/adenosyl cobinamide phosphate guanylyltransferase (COG2087; EC 2.7.7.62;EC 2.7.1.156): DACI_RS13995 (WP_012204639.1, 197 aa)
- CobS, Cobalamin synthase CobS (adenosylcobinamide-GDP ribazoletransferase) (COG0368; EC 2.7.8.26): DACI_RS28745 (WP_012207483.1, 270 aa)
- SirB, Sirohydrochlorin ferrochelatase (COG2138; EC 4.99.1.3): DACI_RS17830 (WP_012205372.1, 137 aa)
- CobT, NaMN:DMB phosphoribosyltransferase (COG2038; EC 2.4.2.21): DACI_RS14120 (WP_012204664.1, 414 aa)
Not found in this genome: CobY (COG2266), CbiK (COG4822), CbiG (COG2073), CbiD (COG1903), CbiZ (COG1865)

Pathway or system: Cobalamine/B12 biosynthesis.
